Methionine biosynthesis in Limnoraphis sp. WC205

Genome GCA_022184905.1 (Cyanobacteriota); 2 of 10 orthologous groups present.

- ThrA, Homoserine dehydrogenase (COG0460; EC 1.1.1.3): KA714_24175 (MCG5060985.1, 433 aa)
  (1) L-homoserine + NAD(+) = L-aspartate 4-semialdehyde + NADH + H(+). (2) L-homoserine + NADP(+) = L-aspartate 4-semialdehyde + NADPH + H(+)
- MetK, S-adenosylmethionine synthetase (COG0192; EC 2.5.1.6): KA714_07365 (MCG5057819.1, 418 aa)
  L-methionine + ATP + H2O = S-adenosyl-L-methionine + phosphate + diphosphate
Not found in this genome: MetA (COG1897), MetC (COG0626), MET2 (COG2021), MET17 (COG2873), MetE (COG0620), MetH1 (COG0646), MetH2 (COG1410), MetK2 (COG1812)
